Photosynthesis > photophosphorylation > photosystem II > photoprotection > non-photochemical quenching (NPQ) > PsbS-dependent machinery > PsbS protein
Arabidopsis thaliana, MapMan bin assignment (Mercator4 X4, Ensembl Plants 39)

Identifier: 1.1.1.5.1.2.1
Parent bin: Photosynthesis > photophosphorylation > photosystem II > photoprotection > non-photochemical quenching (NPQ) > PsbS-dependent machinery

Genes assigned to this bin (1):
- NPQ4 (Chlorophyll A-B binding family protein)
